Organism: Clostridium tetani E88. Proteins placed by automatic annotation (unreviewed entries).

Other members. Genes: CTC_01619 (Q894D0)

Pathway: L-methionine biosynthesis via salvage pathway (amino-acid biosynthesis) in Clostridium tetani E88.
